A KEGG organism pathway
Organism: Helicobacter apodemus (Prokaryotes > Bacteria > Campylobacterota > Helicobacter)
Derived from the reference map by orthology, which does not show that the pathway is active here.
Only part of this genome's gene assignments is listed here.

[Reaction sequence 1]
Step 1: GDP-mannose => GDP-4-dehydro-6-deoxy-D-mannose. GDP-mannose <=> GDP-4-dehydro-6-deoxy-D-mannose + H2O (R00888, EC 4.2.1.47). Catalysed by GDPmannose 4,6-dehydratase: gmd (CDV25_00545).
Step 2: GDP-4-dehydro-6-deoxy-D-mannose => GDP-L-fucose. GDP-L-fucose + NADP+ <=> GDP-4-dehydro-6-deoxy-D-mannose + NADPH + H+ (R05692, EC 1.1.1.271). Catalysed by GDP-L-fucose synthase: CDV25_00565.

[Reaction sequence 2 (genes listed for only part of it)]
Step 1: D-Mannose => D-Mannose 6-phosphate. Reaction R01326.
Step 2: D-Mannose 6-phosphate <=> D-Mannose 1-phosphate (R01818, EC 5.4.2.8). Catalysed by phosphomannomutase / phosphoglucomutase: CDV25_01040.
Step 3: D-Mannose 1-phosphate => GDP-mannose. GTP + D-Mannose 1-phosphate <=> Diphosphate + GDP-mannose (R00885, EC 2.7.7.13). Catalysed by mannose-1-phosphate guanylyltransferase: CDV25_00540.

[Further reactions]
D-Fructose 1,6-bisphosphate => D-Fructose 6-phosphate. D-Fructose 1,6-bisphosphate + H2O <=> D-Fructose 6-phosphate + Orthophosphate (R00762, EC 3.1.3.11). Catalysed by fructose-1,6-bisphosphatase I: CDV25_07750.
D-Fructose 1,6-bisphosphate <=> D-Glyceraldehyde 3-phosphate. D-Fructose 1,6-bisphosphate <=> Glycerone phosphate + D-Glyceraldehyde 3-phosphate (R01068, EC 4.1.2.13). Catalysed by fructose-bisphosphate aldolase, class II: fba (CDV25_01550).
D-Fructose 1-phosphate <=> Glycerone phosphate + D-Glyceraldehyde (R02568, EC 4.1.2.13). Catalysed by fructose-bisphosphate aldolase, class II: fba.
D-Allose 6-phosphate <=> D-Allulose 6-phosphate (R09030, EC 5.3.1.6). Catalysed by ribose 5-phosphate isomerase B: rpiB (CDV25_09035).

This pathway is Fructose and mannose metabolism - Helicobacter apodemus.
KEGG pathway had00051
Class: Metabolism > Carbohydrate metabolism

[Modules complete in this genome]
GDP-L-Fuc biosynthesis, GDP-Man => GDP-L-Fuc (M01016)
